AGORA2 Cohnella laeviribosi DSM 21336: Glycerophospholipid metabolism (part 2 of 2)
Organism: Cohnella laeviribosi DSM 21336
175 reactions and 24 genes.

91. isotetradecanoyl-phosphatidate cytidylyltransferase, EC 2.7.7.41
   CTP + H+ + 1,2-diisotetradecanoyl-sn-glycerol 3-phosphate (12-methyl-tridecanoyl, iso-C14) -> CDP-1,2-diisotetradecanoylglycerol (12-methyl-tridecanoyl, iso-C14) + Diphosphate  (cytosol)
   Genes: F560_RS0100820

92. isotetradecanoyl-CDPdiacylglycerolsn-glycerol-3-phosphate 3-phosphatidyltransferase, EC 2.7.8.5
   CDP-1,2-diisotetradecanoylglycerol (12-methyl-tridecanoyl, iso-C14) + Glycerol 3-phosphate -> CMP + H+ + Phosphatidylglycerophosphate (12-methyltridecanoyl, iso-C14)  (cytosol)
   Genes: F560_RS0117850 or F560_RS0108995

93. isotetradecanoyl-CDPdiacylglycerol-serine O-phosphatidyltransferase, EC 2.7.8.8
   CDP-1,2-diisotetradecanoylglycerol (12-methyl-tridecanoyl, iso-C14) + L-serine -> CMP + H+ + Phosphatidylserine (12-methyl-tridecanoyl, iso-C14)  (cytosol)
   Genes: F560_RS0114420

94. isotetradecanoyl-phosphatidylserine decarboxylase, EC 4.1.1.65
   H+ + Phosphatidylserine (12-methyl-tridecanoyl, iso-C14) -> CO2 + Phosphatidylethanolamine (12-methyl-tridecanoyl, iso-C14)  (cytosol)
   Genes: F560_RS0103495

95. isopentadecanoyl-glycerol-3-phosphate O-acyltransferase, EC 2.3.1.15
   Glycerol 3-phosphate + H+ + fa3coa,Iso-C15:0 CoA Isopentadecanoyl-CoA -> 1-isopentadecanoyl-sn-glycerol 3-phosphate (13-methyl-tetradecanoyl, iso-C15) + CoA  (cytosol)
   Genes: F560_RS0100340 and F560_RS0109470

96. isopentadecanoyl-1-acylglycerol-3-phosphate O-acyltransferase, EC 2.3.1.51
   1-isopentadecanoyl-sn-glycerol 3-phosphate (13-methyl-tetradecanoyl, iso-C15) + fa3coa,Iso-C15:0 CoA Isopentadecanoyl-CoA -> CoA + H+ + 1,2-diisopentadecanoyl-sn-glycerol 3-phosphate (13-methyl-tetradecanoyl, iso-C15)  (cytosol)
   Genes: F560_RS0109505

97. isopentadecanoyl-phosphatidate cytidylyltransferase, EC 2.7.7.41
   CTP + H+ + 1,2-diisopentadecanoyl-sn-glycerol 3-phosphate (13-methyl-tetradecanoyl, iso-C15) -> CDP-1,2-diisopentadecanoylglycerol (13-methyl-tetradecanoyl, iso-C15) + Diphosphate  (cytosol)
   Genes: F560_RS0100820

98. isopentadecanoyl-CDPdiacylglycerolsn-glycerol-3-phosphate 3-phosphatidyltransferase, EC 2.7.8.5
   CDP-1,2-diisopentadecanoylglycerol (13-methyl-tetradecanoyl, iso-C15) + Glycerol 3-phosphate -> CMP + H+ + Phosphatidylglycerophosphate (13-methyltetradecanoyl, iso-C15)  (cytosol)
   Genes: F560_RS0108995 or F560_RS0117850

99. isopentadecanoyl-CDPdiacylglycerol-serine O-phosphatidyltransferase, EC 2.7.8.8
   CDP-1,2-diisopentadecanoylglycerol (13-methyl-tetradecanoyl, iso-C15) + L-serine -> CMP + H+ + Phosphatidylserine (13-methyl-tetradecanoyl, iso-C15)  (cytosol)
   Genes: F560_RS0114420

100. isopentadecanoyl-phosphatidylserine decarboxylase, EC 4.1.1.65
   H+ + Phosphatidylserine (13-methyl-tetradecanoyl, iso-C15) -> CO2 + Phosphatidylethanolamine (13-methyl-tetradecanoyl, iso-C15)  (cytosol)
   Genes: F560_RS0103495

101. isohexadecanoyl-glycerol-3-phosphate O-acyltransferase, EC 2.3.1.15
   Glycerol 3-phosphate + H+ + fa6coa,Iso-C16:0 CoA Isohexadecanoyl-CoA -> 1-isohexadecanoyl-sn-glycerol 3-phosphate (14-methyl-pentadecanoyl, iso-C16) + CoA  (cytosol)
   Genes: F560_RS0100340 and F560_RS0109470

102. isohexadecanoyl-1-acylglycerol-3-phosphate O-acyltransferase, EC 2.3.1.51
   1-isohexadecanoyl-sn-glycerol 3-phosphate (14-methyl-pentadecanoyl, iso-C16) + fa6coa,Iso-C16:0 CoA Isohexadecanoyl-CoA -> CoA + H+ + 1,2-diisohexadecanoyl-sn-glycerol 3-phosphate (14-methyl-pentadecanoyl, iso-C16)  (cytosol)
   Genes: F560_RS0109505

103. isohexadecanoyl-phosphatidate cytidylyltransferase, EC 2.7.7.41
   CTP + H+ + 1,2-diisohexadecanoyl-sn-glycerol 3-phosphate (14-methyl-pentadecanoyl, iso-C16) -> CDP-1,2-diisohexadecanoylglycerol (14-methyl-pentadecanoyl, iso-C16) + Diphosphate  (cytosol)
   Genes: F560_RS0100820

104. isohexadecanoyl-CDPdiacylglycerolsn-glycerol-3-phosphate 3-phosphatidyltransferase, EC 2.7.8.5
   CDP-1,2-diisohexadecanoylglycerol (14-methyl-pentadecanoyl, iso-C16) + Glycerol 3-phosphate -> CMP + H+ + Phosphatidylglycerophosphate (14-methylpentadecanoyl, iso-C16)  (cytosol)
   Genes: F560_RS0108995 or F560_RS0117850

105. isohexadecanoyl-CDPdiacylglycerol-serine O-phosphatidyltransferase, EC 2.7.8.8
   CDP-1,2-diisohexadecanoylglycerol (14-methyl-pentadecanoyl, iso-C16) + L-serine -> CMP + H+ + Phosphatidylserine (14-methyl-pentadecanoyl, iso-C16)  (cytosol)
   Genes: F560_RS0114420

106. isohexadecanoyl-phosphatidylserine decarboxylase, EC 4.1.1.65
   H+ + Phosphatidylserine (14-methyl-pentadecanoyl, iso-C16) -> CO2 + Phosphatidylethanolamine (14-methyl-pentadecanoyl, iso-C16)  (cytosol)
   Genes: F560_RS0103495

107. isoheptadecanoyl-glycerol-3-phosphate O-acyltransferase, EC 2.3.1.15
   Glycerol 3-phosphate + fa11coa, Iso-C17:0 CoA Isoheptadecanoyl-CoA -> 1-isoheptadecanoyl-sn-glycerol 3-phosphate (15-methyl-hexadecanoyl, iso-C17) + CoA  (cytosol)
   Genes: F560_RS0100340 and F560_RS0109470

108. isoheptadecanoyl-1-acylglycerol-3-phosphate O-acyltransferase, EC 2.3.1.51
   1-isoheptadecanoyl-sn-glycerol 3-phosphate (15-methyl-hexadecanoyl, iso-C17) + fa11coa, Iso-C17:0 CoA Isoheptadecanoyl-CoA -> CoA + 1,2-diisoheptadecanoyl-sn-glycerol 3-phosphate (15-methyl-hexadecanoyl, iso-C17)  (cytosol)
   Genes: F560_RS0109505

109. isoheptadecanoyl-phosphatidate cytidylyltransferase, EC 2.7.7.41
   CTP + H+ + 1,2-diisoheptadecanoyl-sn-glycerol 3-phosphate (15-methyl-hexadecanoyl, iso-C17) -> CDP-1,2-diisoheptadecanoylglycerol (15-methyl-hexadecanoyl, iso-C17) + Diphosphate  (cytosol)
   Genes: F560_RS0100820

110. isoheptadecanoyl-CDPdiacylglycerolsn-glycerol-3-phosphate 3-phosphatidyltransferase, EC 2.7.8.5
   CDP-1,2-diisoheptadecanoylglycerol (15-methyl-hexadecanoyl, iso-C17) + Glycerol 3-phosphate -> CMP + H+ + Phosphatidylglycerophosphate (15-methyl-hexadecanoyl, iso-C17)  (cytosol)
   Genes: F560_RS0108995 or F560_RS0117850

111. isoheptadecanoyl-Phosphatidylglycerophosphate phosphohydrolase, EC 3.1.3.27
   H2O + Phosphatidylglycerophosphate (15-methyl-hexadecanoyl, iso-C17) -> Phosphatidylglycerol (15-methyl-hexadecanoyl, iso-C17) + phosphate  (cytosol)

112. isoheptadecanoyl-CDPdiacylglycerol-serine O-phosphatidyltransferase, EC 2.7.8.8
   CDP-1,2-diisoheptadecanoylglycerol (15-methyl-hexadecanoyl, iso-C17) + L-serine -> CMP + H+ + Phosphatidylserine (15-methyl-hexadecanoyl, iso-C17)  (cytosol)
   Genes: F560_RS0114420

113. isoheptadecanoyl-phosphatidylserine decarboxylase, EC 4.1.1.65
   H+ + Phosphatidylserine (15-methyl-hexadecanoyl, iso-C17) -> CO2 + Phosphatidylethanolamine (15-methyl-hexadecanoyl, iso-C17)  (cytosol)
   Genes: F560_RS0103495

114. glycerol-3-phosphate cytidylyltransferase, EC 2.7.7.39
   CTP + Glycerol 3-phosphate + H+ -> CDPglycerol + Diphosphate  (cytosol)

115. Glycerol-3-Phosphate Dehydrogenase (NAD), EC 1.1.1.94
   Glycerol 3-phosphate + NAD+ <-> Dihydroxyacetone phosphate + H+ + NADH  (cytosol)
   Genes: F560_RS0109465

116. glycerol-3-phosphate dehydrogenase (NADP), EC 1.1.1.94
   Glycerol 3-phosphate + NADP+ -> Dihydroxyacetone phosphate + H+ + NADPH  (cytosol)
   Genes: F560_RS0109465

117. glycerol-3-phosphate dehydrogenase (ubiquinone-8), EC 1.1.99.5
   Glycerol 3-phosphate + Ubiquinone-8 -> Dihydroxyacetone phosphate + Ubiquinol-8  (cytosol)
   Genes: F560_RS0114670

118. glycerol-3-phosphate dehydrogenase (menaquinone-8), EC 1.1.99.5
   Glycerol 3-phosphate + Menaquinone 8 -> Dihydroxyacetone phosphate + Menaquinol 8  (cytosol)
   Genes: F560_RS0114670

119. glycerol-3-phosphate dehydrogenase (demethylmenaquinone-8), EC 1.1.99.5
   2-Demethylmenaquinone 8 + Glycerol 3-phosphate -> 2-Demethylmenaquinol 8 + Dihydroxyacetone phosphate  (cytosol)
   Genes: F560_RS0114670

120. glycerol 3 phosphate dehydrogenase FAD irreversible
   FAD + Glycerol 3-phosphate -> Dihydroxyacetone phosphate + FADH2  (cytosol)
   Genes: F560_RS0114670

121. Phosphatidylserine syntase (n-C18:0), EC 2.7.8.8
   CDP-1,2-dioctadecanoylglycerol + L-serine -> CMP + H+ + phosphatidylserine (dioctadecanoyl, n-C18:0)  (cytosol)
   Genes: F560_RS0114420

122. Phosphatidylserine decarboxylase (n-C18:0), EC 4.1.1.65
   H+ + phosphatidylserine (dioctadecanoyl, n-C18:0) -> CO2 + phosphatidylethanolamine (dioctadecanoyl, n-C18:0)  (cytosol)
   Genes: F560_RS0103495

123. anteisopentadecanoyl-UDP-glucosyltransferase (monoglucosyl)
   1,2-Dianteisopentadecanoyl-sn-glycerol + UDPglucose <-> H+ + Monoglucosyl-1,2 dianteisopentadecanoylglycerol + UDP  (cytosol)
   Genes: F560_RS0113660 or F560_RS22995

124. anteisopentadecanoyl-UDP-glucosyltransferase (diglucosyl)
   Monoglucosyl-1,2 dianteisopentadecanoylglycerol + UDPglucose <-> Diglucosyl-1,2 dianteisopentadecanoylglycerol + H+ + UDP  (cytosol)
   Genes: F560_RS0113660 or F560_RS22995

125. diacylglycerol kinase (n-C12:0), EC 2.7.1.107
   1,2-Diacyl-sn-glycerol (didodecanoyl, n-C12:0) + ATP -> ADP + H+ + 1,2-didodecanoyl-sn-glycerol 3-phosphate  (cytosol)
   Genes: F560_RS0108230

126. diacylglycerol kinase (n-C14:0), EC 2.7.1.107
   1,2-Diacyl-sn-glycerol (ditetradecanoyl, n-C14:0) + ATP -> ADP + H+ + 1,2-ditetradecanoyl-sn-glycerol 3-phosphate  (cytosol)
   Genes: F560_RS0108230

127. diacylglycerol kinase (n-C14:1), EC 2.7.1.107
   1,2-Diacyl-sn-glycerol (ditetradec-7-enoyl, n-C14:1) + ATP -> ADP + H+ + 1,2-ditetradec-7-enoyl-sn-glycerol 3-phosphate  (cytosol)
   Genes: F560_RS0108230

128. diacylglycerol kinase (n-C16:0), EC 2.7.1.107
   1,2-Diacyl-sn-glycerol (dihexadecanoyl, n-C16:0) + ATP -> ADP + H+ + 1,2-dihexadecanoyl-sn-glycerol 3-phosphate  (cytosol)
   Genes: F560_RS0108230

129. diacylglycerol kinase (n-C16:1), EC 2.7.1.107
   1,2-Diacyl-sn-glycerol (dihexadec-9-enoyl, n-C16:1) + ATP -> ADP + H+ + 1,2-dihexadec-9-enoyl-sn-glycerol 3-phosphate  (cytosol)
   Genes: F560_RS0108230

130. diacylglycerol kinase (n-C18:0), EC 2.7.1.107
   1,2-Diacyl-sn-glycerol (dioctadecanoyl, n-C18:0) + ATP -> ADP + H+ + 1,2-dioctadecanoyl-sn-glycerol 3-phosphate  (cytosol)
   Genes: F560_RS0108230

131. diacylglycerol kinase (n-C18:1), EC 2.7.1.107
   1,2-Diacyl-sn-glycerol (dioctadec-11-enoyl, n-C18:1) + ATP -> ADP + H+ + 1,2-dioctadec-11-enoyl-sn-glycerol 3-phosphate  (cytosol)
   Genes: F560_RS0108230

132. Glycerophosphodiester Phosphodiesterase (Glycerophosphocholine), EC 3.1.4.2, 3.1.4.46
   sn-Glycero-3-phosphocholine + H2O -> Choline + Glycerol 3-phosphate + H+  (cytosol)
   Genes: F560_RS0102455 or F560_RS0101710 or F560_RS0112625 or F560_RS0108875

133. anteisoheptadecanoyl-Diacylglycerol kinase, EC 2.7.1.107
   1,2-Dianteisoheptadecanoyl-sn-glycerol + ATP -> ADP + H+ + 1,2-dianteisoheptadecanoyl-sn-glycerol 3-phosphate (14-methyl-hexadecanoyl, anteiso-C17)  (cytosol)
   Genes: F560_RS0108230

134. anteisopentadecanoyl-Diacylglycerol kinase, EC 2.7.1.107
   1,2-Dianteisopentadecanoyl-sn-glycerol + ATP -> ADP + H+ + 1,2-dianteisopentadecanoyl-sn-glycerol 3-phosphate (12-methyl-tetradecanoyl, anteiso-C15)  (cytosol)
   Genes: F560_RS0108230

135. isoheptadecanoyl-Diacylglycerol kinase, EC 2.7.1.107
   1,2-Diisoheptadecanoyl-sn-glycerol + ATP -> ADP + H+ + 1,2-diisoheptadecanoyl-sn-glycerol 3-phosphate (15-methyl-hexadecanoyl, iso-C17)  (cytosol)
   Genes: F560_RS0108230

136. isohexadecanoyl-Diacylglycerol kinase, EC 2.7.1.107
   1,2-Diisohexadecanoyl-sn-glycerol + ATP -> ADP + H+ + 1,2-diisohexadecanoyl-sn-glycerol 3-phosphate (14-methyl-pentadecanoyl, iso-C16)  (cytosol)
   Genes: F560_RS0108230

137. isopentadecanoyl-Diacylglycerol kinase, EC 2.7.1.107
   1,2-Diisopentadecanoyl-sn-glycerol + ATP -> ADP + H+ + 1,2-diisopentadecanoyl-sn-glycerol 3-phosphate (13-methyl-tetradecanoyl, iso-C15)  (cytosol)
   Genes: F560_RS0108230

138. isotetradecanoyl-Diacylglycerol kinase, EC 2.7.1.107
   1,2-Diisotetradecanoyl-sn-glycerol + ATP -> ADP + H+ + 1,2-diisotetradecanoyl-sn-glycerol 3-phosphate (12-methyl-tridecanoyl, iso-C14)  (cytosol)
   Genes: F560_RS0108230

139. Lysophospholipase L1 (2-acylglycerophosphoethanolamine, n-C12:0), EC 3.1.1.5
   1-Acyl-sn-glycero-3-phosphoethanolamine (n-C12:0) + H2O -> laurate + sn-Glycero-3-phosphoethanolamine + H+  (cytosol)
   Genes: F560_RS0110925 or F560_RS0104510

140. Glycerophosphodiester phosphodiesterase (Glycerophosphoethanolamine), EC 3.1.4.46
   sn-Glycero-3-phosphoethanolamine + H2O -> Ethanolamine + Glycerol 3-phosphate + H+  (cytosol)
   Genes: F560_RS0102455 or F560_RS0101710 or F560_RS0112625 or F560_RS0108875

141. Lysophospholipase L1 (2-acylglycerophosphoethanolamine, n-C14:0), EC 3.1.1.5
   1-Acyl-sn-glycero-3-phosphoethanolamine (n-C14:0) + H2O -> sn-Glycero-3-phosphoethanolamine + H+ + tetradecanoate (n-C14:0)  (cytosol)
   Genes: F560_RS0104510 or F560_RS0110925

142. Lysophospholipase L1 (2-acylglycerophosphoethanolamine, n-C14:1), EC 3.1.1.5
   1-Acyl-sn-glycero-3-phosphoethanolamine (n-C14:1) + H2O -> sn-Glycero-3-phosphoethanolamine + H+ + tetradecenoate (n-C14:1)  (cytosol)
   Genes: F560_RS0104510 or F560_RS0110925

143. Lysophospholipase L1 (2-acylglycerophosphoethanolamine, n-C16:0), EC 3.1.1.5
   1-Acyl-sn-glycero-3-phosphoethanolamine (n-C16:0) + H2O -> sn-Glycero-3-phosphoethanolamine + H+ + Hexadecanoate (n-C16:0)  (cytosol)
   Genes: F560_RS0104510 or F560_RS0110925

144. Lysophospholipase L1 (2-acylglycerophosphoethanolamine, n-C16:1), EC 3.1.1.5
   1-Acyl-sn-glycero-3-phosphoethanolamine (n-C16:1) + H2O -> sn-Glycero-3-phosphoethanolamine + H+ + Hexadecenoate (n-C16:1)  (cytosol)
   Genes: F560_RS0110925 or F560_RS0104510

145. Lysophospholipase L1 (2-acylglycerophosphoethanolamine, n-C18:0), EC 3.1.1.5
   1-Acyl-sn-glycero-3-phosphoethanolamine (n-C18:0) + H2O -> sn-Glycero-3-phosphoethanolamine + H+ + octadecanoate (n-C18:0)  (cytosol)
   Genes: F560_RS0104510 or F560_RS0110925

146. Lysophospholipase L1 (2-acylglycerophosphoethanolamine, n-C18:1), EC 3.1.1.5
   1-Acyl-sn-glycero-3-phosphoethanolamine (n-C18:1) + H2O -> sn-Glycero-3-phosphoethanolamine + H+ + octadecenoate (n-C18:1)  (cytosol)
   Genes: F560_RS0104510 or F560_RS0110925

147. Lysophospholipase L1 (2-acylglycerophosphoglycerol, n-C12:0), EC 3.1.1.5
   1-Acyl-sn-glycero-3-phosphoglycerol (n-C12:0) + H2O -> laurate + Glycerophosphoglycerol + H+  (cytosol)
   Genes: F560_RS0110925 or F560_RS0104510

148. Glycerophosphodiester phosphodiesterase (Glycerophosphoglycerol), EC 3.1.4.46
   Glycerophosphoglycerol + H2O -> Glycerol 3-phosphate + Glycerol + H+  (cytosol)
   Genes: F560_RS0102455 or F560_RS0101710 or F560_RS0112625 or F560_RS0108875

149. Lysophospholipase L1 (2-acylglycerophosphoglycerol, n-C14:0), EC 3.1.1.5
   1-Acyl-sn-glycero-3-phosphoglycerol (n-C14:0) + H2O -> Glycerophosphoglycerol + H+ + tetradecanoate (n-C14:0)  (cytosol)
   Genes: F560_RS0104510 or F560_RS0110925

150. Lysophospholipase L1 (2-acylglycerophosphoglycerol, n-C14:1), EC 3.1.1.5
   1-Acyl-sn-glycero-3-phosphoglycerol (n-C14:1) + H2O -> Glycerophosphoglycerol + H+ + tetradecenoate (n-C14:1)  (cytosol)
   Genes: F560_RS0110925 or F560_RS0104510

151. Lysophospholipase L1 (2-acylglycerophosphoglycerol, n-C16:0), EC 3.1.1.5
   1-Acyl-sn-glycero-3-phosphoglycerol (n-C16:0) + H2O -> Glycerophosphoglycerol + H+ + Hexadecanoate (n-C16:0)  (cytosol)
   Genes: F560_RS0110925 or F560_RS0104510

152. Lysophospholipase L1 (2-acylglycerophosphoglycerol, n-C16:1), EC 3.1.1.5
   1-Acyl-sn-glycero-3-phosphoglycerol (n-C16:1) + H2O -> Glycerophosphoglycerol + H+ + Hexadecenoate (n-C16:1)  (cytosol)
   Genes: F560_RS0104510 or F560_RS0110925

153. Lysophospholipase L1 (2-acylglycerophosphoglycerol, n-C18:0), EC 3.1.1.5
   1-Acyl-sn-glycero-3-phosphoglycerol (n-C18:0) + H2O -> Glycerophosphoglycerol + H+ + octadecanoate (n-C18:0)  (cytosol)
   Genes: F560_RS0110925 or F560_RS0104510

154. Lysophospholipase L1 (2-acylglycerophosphoglycerol, n-C18:1), EC 3.1.1.5
   1-Acyl-sn-glycero-3-phosphoglycerol (n-C18:1) + H2O -> Glycerophosphoglycerol + H+ + octadecenoate (n-C18:1)  (cytosol)
   Genes: F560_RS0110925 or F560_RS0104510

155. Lysophospholipase L2 (2-acylglycerophosphotidate, n-C12:0), EC 3.1.1.5
   2-dodecanoyl-sn-glycerol 3-phosphate + H2O -> laurate + Glycerol 3-phosphate + 2 H+  (cytosol)
   Genes: F560_RS0110925 or F560_RS0104510

156. Lysophospholipase L2 (2-acylglycerophosphotidate, n-C14:0), EC 3.1.1.5
   2-tetradecanoyl-sn-glycerol 3-phosphate + H2O -> Glycerol 3-phosphate + 2 H+ + tetradecanoate (n-C14:0)  (cytosol)
   Genes: F560_RS0110925 or F560_RS0104510

157. Lysophospholipase L2 (2-acylglycerophosphotidate, n-C14:1), EC 3.1.1.5
   2-tetradec-7-enoyl-sn-glycerol 3-phosphate + H2O -> Glycerol 3-phosphate + 2 H+ + tetradecenoate (n-C14:1)  (cytosol)
   Genes: F560_RS0110925 or F560_RS0104510

158. Lysophospholipase L2 (2-acylglycerophosphotidate, n-C16:0), EC 3.1.1.5
   2-hexadecanoyl-sn-glycerol 3-phosphate + H2O -> Glycerol 3-phosphate + 2 H+ + Hexadecanoate (n-C16:0)  (cytosol)
   Genes: F560_RS0104510 or F560_RS0110925

159. Lysophospholipase L2 (2-acylglycerophosphotidate, n-C16:1), EC 3.1.1.5
   2-hexadec-9-enoyl-sn-glycerol 3-phosphate + H2O -> Glycerol 3-phosphate + 2 H+ + Hexadecenoate (n-C16:1)  (cytosol)
   Genes: F560_RS0110925 or F560_RS0104510

160. Lysophospholipase L2 (2-acylglycerophosphotidate, n-C18:0), EC 3.1.1.5
   2-octadecanoyl-sn-glycerol 3-phosphate + H2O -> Glycerol 3-phosphate + 2 H+ + octadecanoate (n-C18:0)  (cytosol)
   Genes: F560_RS0104510 or F560_RS0110925

161. Lysophospholipase L2 (2-acylglycerophosphotidate, n-C18:1), EC 3.1.1.5
   2-octadec-11-enoyl-sn-glycerol 3-phosphate + H2O -> Glycerol 3-phosphate + 2 H+ + octadecenoate (n-C18:1)  (cytosol)
   Genes: F560_RS0104510 or F560_RS0110925

162. Lysophospholipase L2 (2-acylglycerophosphoethanolamine, n-C12:0), EC 3.1.1.5
   2-Acyl-sn-glycero-3-phosphoethanolamine (n-C12:0) + H2O -> laurate + sn-Glycero-3-phosphoethanolamine + H+  (cytosol)
   Genes: F560_RS0110925 or F560_RS0104510

163. Lysophospholipase L2 (2-acylglycerophosphoethanolamine, n-C14:0), EC 3.1.1.5
   2-Acyl-sn-glycero-3-phosphoethanolamine (n-C14:0) + H2O -> sn-Glycero-3-phosphoethanolamine + H+ + tetradecanoate (n-C14:0)  (cytosol)
   Genes: F560_RS0104510 or F560_RS0110925

164. Lysophospholipase L2 (2-acylglycerophosphoethanolamine, n-C14:1), EC 3.1.1.5
   2-Acyl-sn-glycero-3-phosphoethanolamine (n-C14:1) + H2O -> sn-Glycero-3-phosphoethanolamine + H+ + tetradecenoate (n-C14:1)  (cytosol)
   Genes: F560_RS0110925 or F560_RS0104510

165. Lysophospholipase L2 (2-acylglycerophosphoethanolamine, n-C16:0), EC 3.1.1.5
   2-Acyl-sn-glycero-3-phosphoethanolamine (n-C16:0) + H2O -> sn-Glycero-3-phosphoethanolamine + H+ + Hexadecanoate (n-C16:0)  (cytosol)
   Genes: F560_RS0110925 or F560_RS0104510

166. Lysophospholipase L2 (2-acylglycerophosphoethanolamine, n-C16:1), EC 3.1.1.5
   2-Acyl-sn-glycero-3-phosphoethanolamine (n-C16:1) + H2O -> sn-Glycero-3-phosphoethanolamine + H+ + Hexadecenoate (n-C16:1)  (cytosol)
   Genes: F560_RS0104510 or F560_RS0110925

167. Lysophospholipase L2 (2-acylglycerophosphoethanolamine, n-C18:0), EC 3.1.1.5
   2-Acyl-sn-glycero-3-phosphoethanolamine (n-C18:0) + H2O -> sn-Glycero-3-phosphoethanolamine + H+ + octadecanoate (n-C18:0)  (cytosol)
   Genes: F560_RS0110925 or F560_RS0104510

168. Lysophospholipase L2 (2-acylglycerophosphoethanolamine, n-C18:1), EC 3.1.1.5
   2-Acyl-sn-glycero-3-phosphoethanolamine (n-C18:1) + H2O -> sn-Glycero-3-phosphoethanolamine + H+ + octadecenoate (n-C18:1)  (cytosol)
   Genes: F560_RS0110925 or F560_RS0104510

169. Lysophospholipase L2 (2-acylglycerophosphoglycerol, n-C12:0), EC 3.1.1.5
   2-Acyl-sn-glycero-3-phosphoglycerol (n-C12:0) + H2O -> laurate + Glycerophosphoglycerol + H+  (cytosol)
   Genes: F560_RS0110925 or F560_RS0104510

170. Lysophospholipase L2 (2-acylglycerophosphoglycerol, n-C14:0), EC 3.1.1.5
   2-Acyl-sn-glycero-3-phosphoglycerol (n-C14:0) + H2O -> Glycerophosphoglycerol + H+ + tetradecanoate (n-C14:0)  (cytosol)
   Genes: F560_RS0110925 or F560_RS0104510

171. Lysophospholipase L2 (2-acylglycerophosphoglycerol, n-C14:1), EC 3.1.1.5
   2-Acyl-sn-glycero-3-phosphoglycerol (n-C14:1) + H2O -> Glycerophosphoglycerol + H+ + tetradecenoate (n-C14:1)  (cytosol)
   Genes: F560_RS0110925 or F560_RS0104510

172. Lysophospholipase L2 (2-acylglycerophosphoglycerol, n-C16:0), EC 3.1.1.5
   2-Acyl-sn-glycero-3-phosphoglycerol (n-C16:0) + H2O -> Glycerophosphoglycerol + H+ + Hexadecanoate (n-C16:0)  (cytosol)
   Genes: F560_RS0104510 or F560_RS0110925

173. Lysophospholipase L2 (2-acylglycerophosphoglycerol, n-C16:1), EC 3.1.1.5
   2-Acyl-sn-glycero-3-phosphoglycerol (n-C16:1) + H2O -> Glycerophosphoglycerol + H+ + Hexadecenoate (n-C16:1)  (cytosol)
   Genes: F560_RS0104510 or F560_RS0110925

174. Lysophospholipase L2 (2-acylglycerophosphoglycerol, n-C18:0), EC 3.1.1.5
   2-Acyl-sn-glycero-3-phosphoglycerol (n-C18:0) + H2O -> Glycerophosphoglycerol + H+ + octadecanoate (n-C18:0)  (cytosol)
   Genes: F560_RS0110925 or F560_RS0104510

175. Lysophospholipase L2 (2-acylglycerophosphoglycerol, n-C18:1), EC 3.1.1.5
   2-Acyl-sn-glycero-3-phosphoglycerol (n-C18:1) + H2O -> Glycerophosphoglycerol + H+ + octadecenoate (n-C18:1)  (cytosol)
   Genes: F560_RS0104510 or F560_RS0110925